Vesicle trafficking > anterograde trafficking > vacuolar protein sorting
Zea mays, MapMan bin assignment (MapMan store resource 537)

Identifier: 22.1.4
Parent bin: Vesicle trafficking > anterograde trafficking
Child terms with annotated genes: Vesicle trafficking > anterograde trafficking > vacuolar protein sorting > lytic vacuole sorting receptor (VSR) (9); Vesicle trafficking > anterograde trafficking > vacuolar protein sorting > storage vacuole sorting receptor (RMR) (4); Vesicle trafficking > anterograde trafficking > vacuolar protein sorting > regulatory protein (COV1) (10); Vesicle trafficking > anterograde trafficking > vacuolar protein sorting > co-chaperone (GRV2) (2)

Vesicle trafficking > anterograde trafficking > vacuolar protein sorting > lytic vacuole sorting receptor (VSR) (9):
LOC100383531, LOC103634617, LOC100286125, LOC103647159, LOC542350, Zm00001d004678, LOC100191845, Zm00001d014303, LOC100383090

Vesicle trafficking > anterograde trafficking > vacuolar protein sorting > storage vacuole sorting receptor (RMR) (4):
LOC100276255 LOC100502318 LOC100281566 LOC100279400

Vesicle trafficking > anterograde trafficking > vacuolar protein sorting > regulatory protein (COV1) (10):
- LOC100193766 (Protein LIKE COV 1)
- LOC100193368 (COV1-like protein)
- LOC100304197 (LCV3)
- LOC100285618 (COV1-like protein)
- Zm00001d007647
- LOC100217242 (COV1-like protein)
- LOC100191373 (Protein LIKE COV 2)
- LOC109942898 (protein CONTINUOUS VASCULAR RING 1)
- LOC103626947 (Protein LIKE COV 1)
- LOC100273275 (Protein LIKE COV 1)

Vesicle trafficking > anterograde trafficking > vacuolar protein sorting > co-chaperone (GRV2) (2):
LOC100272361, LOC103638891
